Tyrosine, Tryptophan, and Phenylalanine Metabolism in Desulfonauticus submarinus DSM 15269
Subsystem of EMBL GEMs Desulfonauticus submarinus DSM 15269, a genome-scale metabolic model of Desulfonauticus submarinus DSM 15269. It holds 22 reactions and 24 genes.
The model file names no subsystems; reactions are grouped by the subsystem or pathway that their identifiers have in BiGG, VMH, KEGG or MetaCyc, so a group may be only a fragment of its pathway.

reaction | equation | compartment | EC | gene rule | PMID
DDPA: 3-deoxy-D-arabino-heptulosonate 7-phosphate synthetase | D-Erythrose 4-phosphate + H2O + Phosphoenolpyruvate → 2-Dehydro-3-deoxy-D-arabino-heptonate 7-phosphate + Phosphate | cytosol | 2.5.1.54 | - | -
DHQS: 3-dehydroquinate synthase | 2-Dehydro-3-deoxy-D-arabino-heptonate 7-phosphate → 3-Dehydroquinate + Phosphate | cytosol | 4.2.3.4 | - | -
DHQTi: 3-dehydroquinate dehydratase, irreversible | 3-Dehydroquinate → 3-Dehydroshikimate + H2O | cytosol | 4.2.1.10 | WP_092062270.1 | -
SHK3Dr: Shikimate dehydrogenase | 3-Dehydroshikimate + H+ + Nicotinamide adenine dinucleotide phosphate - reduced ⇌ Nicotinamide adenine dinucleotide phosphate + Shikimate | cytosol | 1.1.1.282 | WP_092063502.1 | -
SHKK: Shikimate kinase | ATP + Shikimate → ADP + H+ + Shikimate 5-phosphate | cytosol | 2.7.1.71 | WP_092063666.1 or WP_092064606.1 | -
PSCVT: 3-phosphoshikimate 1-carboxyvinyltransferase | Phosphoenolpyruvate + Shikimate 5-phosphate ⇌ 5-O-(1-Carboxyvinyl)-3-phosphoshikimate + Phosphate | cytosol | 2.5.1.19 | WP_092063371.1 | -
CHORS: Chorismate synthase | 5-O-(1-Carboxyvinyl)-3-phosphoshikimate → Chorismate + Phosphate | cytosol | 4.2.3.5 | WP_092063663.1 | -
ANS: Anthranilate synthase | Chorismate + L-Glutamine → Anthranilate + L-Glutamate + H+ + Pyruvate | cytosol | 4.1.3.27 | WP_092063359.1 or WP_092063362.1 or WP_092063365.1 | -
ANPRT: Anthranilate phosphoribosyltransferase | Anthranilate + 5-Phospho-alpha-D-ribose 1-diphosphate → Diphosphate + N-(5-Phospho-D-ribosyl)anthranilate | cytosol | 2.4.2.18 | WP_092063362.1 or WP_092063365.1 | -
PRAIi: Phosphoribosylanthranilate isomerase (irreversible) | N-(5-Phospho-D-ribosyl)anthranilate → 1-(2-Carboxyphenylamino)-1-deoxy-D-ribulose 5-phosphate | cytosol | 5.3.1.24 | WP_092063356.1 | -
IGPS: Indole-3-glycerol-phosphate synthase | 1-(2-Carboxyphenylamino)-1-deoxy-D-ribulose 5-phosphate + H+ → C'-(3-Indolyl)-glycerol 3-phosphate + CO2 + H2O | cytosol | 4.1.1.48 | WP_092063356.1 or WP_092063359.1 | -
TRPS1: Tryptophan synthase (indoleglycerol phosphate) | C'-(3-Indolyl)-glycerol 3-phosphate + L-Serine → Glyceraldehyde 3-phosphate + H2O + L-Tryptophan | cytosol | 4.2.1.20 | WP_092063350.1 or (WP_092063350.1 and WP_092063353.1) | -
TRPS3: Tryptophan synthase (indoleglycerol phosphate) | C'-(3-Indolyl)-glycerol 3-phosphate → Glyceraldehyde 3-phosphate + Indole | cytosol | 4.2.1.20 | WP_092063350.1 | -
TRPS2: Tryptophan synthase (indole) | Indole + L-Serine → H2O + L-Tryptophan | cytosol | 4.2.1.20 | WP_092063353.1 | -
PHETA1: Phenylalanine transaminase | 2-Oxoglutarate + L-Phenylalanine ⇌ L-Glutamate + Phenylpyruvate | cytosol | 2.6.1.9 | WP_092061760.1 or WP_092062435.1 or WP_092062974.1 or WP_092063556.1 or WP_092064657.1 or WP_092065874.1 | -
TYRTA: Tyrosine transaminase | 2-Oxoglutarate + L-Tyrosine ⇌ 3-(4-Hydroxyphenyl)pyruvate + L-Glutamate | cytosol | 2.6.1.1, 2.6.1.5, 2.6.1.57 | WP_092061760.1 or WP_092062974.1 or WP_092063556.1 or WP_092064657.1 or WP_092065874.1 | -
IOR3b: Indolepyruvate ferredoxin oxidoreductase (hydroxyphenylpyvurate) | 3-(4-Hydroxyphenyl)pyruvate + Coenzyme A + Ferredoxin (oxidized form 4:2) ⇌ CO2 + H+ + 4 Hydroxyphenylacetyl CoA C29H42N7O18P3S + Ferredoxin (reduced form 4:2) | cytosol | - | WP_092063490.1 and WP_092063493.1 and WP_092063496.1 and WP_092063499.1 | -
IOR2b: Indolepyruvate ferredoxin oxidoreductase (phenylpyvurate) | Coenzyme A + Phenylpyruvate + Ferredoxin (oxidized form 4:2) ⇌ CO2 + H+ + Phenylacetyl-CoA + Ferredoxin (reduced form 4:2) | cytosol | - | WP_092063490.1 and WP_092063493.1 and WP_092063496.1 and WP_092063499.1 | -
IORb: Indolepyruvate ferredoxin oxidoreductase | Coenzyme A + Indolepyruvate + Ferredoxin (oxidized form 4:2) ⇌ CO2 + H+ + Ferredoxin (reduced form 4:2) + S-2-(indol-3-yl)acetyl-CoA | cytosol | - | WP_092063490.1 and WP_092063493.1 and WP_092063496.1 and WP_092063499.1 | -
CHORM: Chorismate mutase | Chorismate → Prephenate | cytosol | 5.4.99.5 | WP_092063368.1 or WP_092063946.1 | -
PPND: Prephenate dehydrogenase | Nicotinamide adenine dinucleotide + Prephenate → 3-(4-Hydroxyphenyl)pyruvate + CO2 + Nicotinamide adenine dinucleotide - reduced | cytosol | 1.3.1.12 | WP_092063368.1 | -
PPNDH: Prephenate dehydratase | H+ + Prephenate → CO2 + H2O + Phenylpyruvate | cytosol | 4.2.1.91 | WP_092063946.1 | -